EMBL GEMs Deinococcus swuensis DY59: Reactions with no subsystem
Organism: Deinococcus swuensis DY59
19 reactions and 13 genes.

1. Alcohol dehydrogenase (propanol) (ALCD3), EC 1.1.1.202
   NAD+ + 1-Propanol <-> H+ + NADH + Propanal  (cytosol)
   Genes: WP_039686098.1

2. LL-diaminopimelate aminotransferase (DAPNH4T), EC 2.6.1.83
   LL-2,6-Diaminoheptanedioate + 2-Oxoglutarate -> L-Glutamate + H+ + H2O + 2,3,4,5-Tetrahydrodipicolinate  (cytosol)

3. Biomass reaction (Growth)
   0.000215957 10-Formyltetrahydrofolate + 0.497466 L-Alanine + 0.000215957 S-Adenosyl-L-methionine + 0.286451 L-Arginine + 0.233442 L-Asparagine + 0.233442 L-Aspartate + 52.4155 ATP + 0.00504062 Calcium + 0.00504062 Chloride + 0.000557809 CoA + 9.68419e-05 Co2+ + 0.129292 CTP + 0.000686609 Cu2+ + 0.0886878 L-Cysteine + 0.0253397 DATP + 0.0261638 DCTP + 0.0261638 DGTP + 0.0253397 DTTP + 0.000215957 FAD + 0.00650293 Fe2+ + 0.00756142 Fe3+ + 0.254849 L-Glutamine + 0.254849 L-Glutamate + 0.59329 Glycine + 0.208303 GTP + 47.0666 H2O + 0.0917461 L-Histidine + 0.281354 L-Isoleucine + 0.189029 Potassium + 0.436303 L-Leucine + 0.332324 L-Lysine + 0.148832 L-Methionine + 0.00840103 Magnesium + 0.000215957 5,10-Methylenetetrahydrofolate + 0.000669178 Mn2+ + 9.68419e-05 Menaquinol 8 + 0.00177318 NAD+ + 0.000432883 NADP+ + 0.179414 L-Phenylalanine + 0.214074 L-Proline + 0.000215957 Pyridoxal 5'-phosphate + 0.000215957 Riboflavin + 0.208977 L-Serine + 0.004201 Sulfate + 0.000215957 5,6,7,8-Tetrahydrofolate + 0.000215957 Thiamine diphosphate + 0.245675 L-Threonine + 0.0550478 L-Tryptophan + 0.133541 L-Tyrosine + 0.0968419 Undecaprenyl-diphospho-N-acetylmuramoyl-(N-acetylglucosamine)-L-ala-D-glu-meso-2,6-diaminopimeloyl-D-ala-D-ala + 0.139553 UTP + 0.409798 L-Valine + 0.000330231 Zinc -> 52.2462 ADP + 52.2462 H+ + 52.242 Phosphate + 0.749462 Diphosphate  (cytosol)

4. 3 hydroxyacyl CoA dehydratase  3 hydroxydodecanoyl CoA (ECOAH5_2)
   (S)-3-Hydroxydodecanoyl-CoA <-> H2O + Trans Dodec 2 enoyl CoA  (cytosol)
   Genes: WP_039681695.1 or WP_039685701.1

5. Glutaredoxin reductase (GRXR), EC 1.8.4.2
   Glutaredoxin (oxidized) + 2 Reduced glutathione -> Glutaredoxin (reduced) + Oxidized glutathione  (cytosol)
   Genes: WP_039683625.1

6. SCYSSL (SCYSSL_1)
   2 Reduced glutathione + S-Sulfo-L-cysteine <-> L-Cysteine + Oxidized glutathione + H+ + Sulfite  (cytosol)

7. Carboxylic acid dissociation (H2CO3D2)
   H+ + Bicarbonate <-> Carbonic acid  (cytosol)

8. 3 hydroxyacyl CoA dehydrogenase  acetoacetyl CoA (HACD1_2)
   Acetoacetyl-CoA + H+ + NADH <-> NAD+ + S 3 Hydroxybutyryl CoA  (cytosol)
   Genes: WP_039682759.1 or WP_039684059.1

9. 3 hydroxyacyl CoA dehydratase  3 hydroxybutanoyl CoA (ECOAH1_2)
   S 3 Hydroxybutyryl CoA <-> Crotonoyl-CoA + H2O  (cytosol)
   Genes: WP_039681695.1 or WP_039685701.1

10. IMP cyclohydrolase (ICH), EC 3.5.4.10
   5-Formamido-1-(5-phospho-D-ribosyl)imidazole-4-carboxamide -> H2O + IMP  (cytosol)
   Genes: WP_039684828.1

11. Acetohydroxy acid isomeroreductase (KARA1i), EC 1.1.1.86
   (S)-2-Acetolactate + H+ + NADPH -> (R)-2,3-Dihydroxy-3-methylbutanoate + NADP+  (cytosol)
   Genes: WP_039684154.1

12. Nicotinate phosphoribosyltransferase (NCTPPRT)
   Nicotinate D-ribonucleotide + Diphosphate <-> H+ + Nicotinate + 5-Phospho-alpha-D-ribose 1-diphosphate  (cytosol)

13. Phosphoglycerate kinase (PGK_1)
   3-Phospho-D-glyceroyl phosphate + ADP <-> 3-Phospho-D-glycerate + ATP  (cytosol)
   Genes: WP_039683642.1

14. Phosphoglycerate mutase (PGM_1), EC 5.4.2.12
   3-Phospho-D-glycerate <-> D-Glycerate 2-phosphate  (cytosol)
   Genes: WP_039687296.1

15. PPGKr, EC 3.1.3.9
   D-Glucose 6-phosphate + H2O -> D-Glucose + Phosphate  (cytosol)
   Genes: WP_039683175.1

16. L-alanine dehydrogenase (ALAD_syn), EC 1.4.1.1
   H+ + NADH + Ammonium + Pyruvate -> L-Alanine + H2O + NAD+  (cytosol)
   Genes: WP_039681688.1

17. Cystathionine g lyase (CYSTGL_1)
   H2O + L Cystathionine -> 2-Oxobutanoate + L-Cysteine + Ammonium  (cytosol)
   Genes: WP_039686774.1

18. Cystathionine b lyase (CYSTL_1)
   H2O + L Cystathionine -> L-Homocysteine + Ammonium + Pyruvate  (cytosol)
   Genes: WP_039686774.1

19. Cystathionine b synthase (CYSTS_2)
   L-Homocysteine + L-Serine -> H2O + L Cystathionine  (cytosol)

Genes: WP_039681688.1, WP_039686098.1, WP_039686774.1, WP_039681695.1, WP_039685701.1, WP_039683625.1, WP_039682759.1, WP_039684059.1, WP_039684828.1, WP_039684154.1, WP_039683642.1, WP_039687296.1, WP_039683175.1